Organism: Elaeis guineensis
Source: MapMan bin assignment (PLAZA 5.0)

Genes assigned to this bin (1):
- p5.00_sc00015_p0121

MapMan bin: Vesicle trafficking > endocytic trafficking > ESCRT-mediated sorting > ESCRT-II complex > component VPS36
Identifier: 22.4.1.2.3
Parent bin: Vesicle trafficking > endocytic trafficking > ESCRT-mediated sorting > ESCRT-II complex
